Organism: Naasia lichenicola. Proteins placed by automatic annotation (unreviewed entries).

Other members. Genes: efp (E6C64_01405, A0A4V6RZ34)

Pathway: polypeptide chain elongation (protein biosynthesis) in Naasia lichenicola.
